Organism: Pedobacter frigidisoli. Proteins placed by automatic annotation (unreviewed entries).

Sub-pathway: GMP from XMP (L-Gln route)
Step 1 of 1: GMP synthase (glutamine-hydrolyzing) (EC 6.3.5.2). Genes: guaA (EZ449_15065, A0A4R0NYI2)
  XMP + L-glutamine + ATP + H2O = GMP + L-glutamate + AMP + diphosphate + 2 H(+) [RHEA:11680]

Pathway: GMP biosynthesis (purine metabolism) in Pedobacter frigidisoli.
